LPS O-antigen biosynthesis in Hafnia alvei FB1

Class: Bacterial outer membrane biogenesis. Proteins placed by automatic annotation (unreviewed entries).

Member: UDP-N-acetylglucosamine--undecaprenyl-phosphate N-acetylglucosaminephosphotransferase (EC 2.7.8.33). Genes: wecA (AT03_01700, A0A097QXN1)
  di-trans,octa-cis-undecaprenyl phosphate + UDP-N-acetyl-alpha-D-glucosamine = N-acetyl-alpha-D-glucosaminyl-di-trans,octa-cis-undecaprenyl diphosphate + UMP [RHEA:28090]
